# Two-component system - Corynebacterium lizhenjunii
KEGG pathway cliz02020
Organism: Corynebacterium lizhenjunii (Prokaryotes > Bacteria > Actinomycetota > Corynebacterium)
The steps and any description are KEGG's general ones. This genome's genes are matched to them by orthology.
Class: Environmental Information Processing > Signal transduction

Two-component signal transduction systems enable bacteria to sense, respond, and adapt to changes in their environment or in their intracellular state. Each two-component system consists of a sensor protein-histidine kinase (HK) and a response regulator (RR). In the prototypical two-component pathway, the sensor HK phosphorylates its own conserved His residue in response to a signal(s) in the environment. Subsequently, the phosphoryl group of HK is transferred onto a specific Asp residue on the RR. The activated RR can then effect changes in cellular physiology, often by regulating gene expression. Two-component pathways thus often enable cells to sense and respond to stimuli by inducing changes in transcription.

[Interactions and regulation (reference wiring, genes placed by orthology)]
Key: -> activation, -| inhibition, => induced expression, =| repressed expression, --- binding, -+- dissociation, ..> indirect effect, -/- lost interaction, ... state change.
Orthophosphate is linked to G7Y31_01380 [senX3] (relation type not given)
G7Y31_01380 [senX3] -> G7Y31_01385 [regX3] (phosphorylation)
G7Y31_01385 [regX3] => pstS; G7Y31_01380 [senX3]
G7Y31_03615 [mprB] -> G7Y31_03610 [mprA] (phosphorylation)
G7Y31_03610 [mprA] => G7Y31_03620 [pepD]
G7Y31_03000 [mtrB] -> G7Y31_02995 [mtrA] (phosphorylation)
G7Y31_02995 [mtrA] => dnaA
G7Y31_07625 [glnD] -> G7Y31_07630 [glnB]

[Genes]
G7Y31_01380: sensor histidine kinase [K07768; EC 2.7.13.3]
G7Y31_01385: response regulator transcription factor [K07776]
pstS (G7Y31_10190): phosphate ABC transporter substrate-binding protein PstS [K02040]
G7Y31_06095: heme
G7Y31_03615: HAMP domain-containing histidine kinase [K07653; EC 2.7.13.3]
G7Y31_03610: response regulator transcription factor [K07669]
G7Y31_03620: trypsin-like peptidase domain-containing protein [K08372; EC 3.4.21.-]
G7Y31_03000: HAMP domain-containing histidine kinase [K07654; EC 2.7.13.3]
G7Y31_02995: response regulator transcription factor [K07670]
dnaA (G7Y31_00005): chromosomal replication initiator protein DnaA [K02313]
G7Y31_04645: nitrate reductase subunit alpha [K00370; EC 1.7.5.1, 1.7.99.-]
narH (G7Y31_04640): nitrate reductase subunit beta [K00371; EC 1.7.5.1, 1.7.99.-]
narI (G7Y31_04630): respiratory nitrate reductase subunit gamma [K00374; EC 1.7.5.1, 1.7.99.-]
narJ (G7Y31_04635): nitrate reductase molybdenum cofactor assembly chaperone [K00373]
G7Y31_01055: TadA family conjugal transfer-associated ATPase [K02283; EC 7.4.2.8]
G7Y31_01060: type II secretion system F family protein [K12510]
G7Y31_01065: type II secretion system F family protein [K12511]
G7Y31_07625: [protein-PII] uridylyltransferase [K00990; EC 2.7.7.59]
G7Y31_07630: P-II family nitrogen regulator [K04751]
glnA (G7Y31_08260): type I glutamate--ammonia ligase [K01915; EC 6.3.1.2]
G7Y31_08300: glutamine synthetase [K01915; EC 6.3.1.2]
G7Y31_09585: glutamine synthetase [K01915; EC 6.3.1.2]
G7Y31_09615: short-chain fatty acid transporter [K02106]
G7Y31_02880: acetyl-CoA C-acyltransferase [K00626; EC 2.3.1.9]
G7Y31_03810: acetyl-CoA C-acyltransferase [K00626; EC 2.3.1.9]
G7Y31_10265: acetyl-CoA C-acetyltransferase [K00626; EC 2.3.1.9]
G7Y31_02820: TRAP transporter large permease subunit [K11690]
G7Y31_00960: Crp/Fnr family transcriptional regulator [K10914]
G7Y31_09805: glutaminase [K01425; EC 3.5.1.2]
G7Y31_08345: low molecular weight phosphotyrosine protein phosphatase [K25307; EC 3.1.3.48]
wecB (G7Y31_08500): UDP-N-acetylglucosamine 2-epimerase (non-hydrolyzing) [K01791; EC 5.1.3.14]
wecC (G7Y31_08520): UDP-N-acetyl-D-mannosamine dehydrogenase [K02472; EC 1.1.1.336]
